XMP biosynthesis via salvage pathway in Xenorhabdus bovienii str. kraussei Quebec

Class: Purine metabolism. Proteins placed by automatic annotation (unreviewed entries).

Sub-pathway: XMP from xanthine
Step 1 of 1: xanthine phosphoribosyltransferase (EC 2.4.2.22); hypoxanthine phosphoribosyltransferase (EC 2.4.2.8). Genes: gpt (XBKQ1_2380033, A0A077PFR1)
  XMP + diphosphate = xanthine + 5-phospho-alpha-D-ribose 1-diphosphate [RHEA:10800]
  GMP + diphosphate = guanine + 5-phospho-alpha-D-ribose 1-diphosphate [RHEA:25424]
  IMP + diphosphate = hypoxanthine + 5-phospho-alpha-D-ribose 1-diphosphate [RHEA:17973]
